EMBL GEMs Mesoplasma florum L1 L1 ATCC 33453: Glycerophospholipid metabolism
Organism: Mesoplasma florum L1 L1 ATCC 33453
69 reactions and 7 genes.
The model file names no subsystems; reactions are grouped by the subsystem or pathway that their identifiers have in BiGG, VMH, KEGG or MetaCyc, so a group may be only a fragment of its pathway.

1. 2-acyl-glycerophospho-ethanolamine acyltransferase (n-C12:0) (2AGPEAT120)
   2-Acyl-sn-glycero-3-phosphoethanolamine (n-C12:0) + ATP + Dodecanoate (n-C12:0) -> AMP + Phosphatidylethanolamine (didodecanoyl, n-C12:0) + Diphosphate  (cytosol)

2. 2-acyl-glycerophospho-ethanolamine acyltransferase (n-C14:0) (2AGPEAT140)
   2-Acyl-sn-glycero-3-phosphoethanolamine (n-C14:0) + ATP + Tetradecanoate (n-C14:0) -> AMP + Phosphatidylethanolamine (ditetradecanoyl, n-C14:0) + Diphosphate  (cytosol)

3. 2-acyl-glycerophospho-ethanolamine acyltransferase (n-C14:1) (2AGPEAT141)
   2-Acyl-sn-glycero-3-phosphoethanolamine (n-C14:1) + ATP + Tetradecenoate (n-C14:1) -> AMP + Phosphatidylethanolamine (ditetradec-7-enoyl, n-C14:1) + Diphosphate  (cytosol)

4. 2-acyl-glycerophospho-ethanolamine acyltransferase (n-C18:0) (2AGPEAT180), EC 2.3.1.40
   2-Acyl-sn-glycero-3-phosphoethanolamine (n-C18:0) + ATP + Octadecanoate (n-C18:0) -> AMP + Phosphatidylethanolamine (dioctadecanoyl, n-C18:0) + Diphosphate  (cytosol)

5. 2-acyl-glycerophospho-ethanolamine acyltransferase (n-C18:1) (2AGPEAT181)
   2-Acyl-sn-glycero-3-phosphoethanolamine (n-C18:1) + ATP + Octadecenoate (n-C18:1) -> AMP + Phosphatidylethanolamine (dioctadec-11-enoyl, n-C18:1) + Diphosphate  (cytosol)

6. 2-acyl-glycerophospho-glycerol acyltransferase (n-C12:0) (2AGPGAT120)
   2-Acyl-sn-glycero-3-phosphoglycerol (n-C12:0) + ATP + Dodecanoate (n-C12:0) -> AMP + Phosphatidylglycerol (didodecanoyl, n-C12:0) + Diphosphate  (cytosol)

7. 2-acyl-glycerophospho-glycerol acyltransferase (n-C14:0) (2AGPGAT140)
   2-Acyl-sn-glycero-3-phosphoglycerol (n-C14:0) + ATP + Tetradecanoate (n-C14:0) -> AMP + Phosphatidylglycerol (ditetradecanoyl, n-C14:0) + Diphosphate  (cytosol)

8. 2-acyl-glycerophospho-glycerol acyltransferase (n-C18:1) (2AGPGAT181)
   2-Acyl-sn-glycero-3-phosphoglycerol (n-C18:1) + ATP + Octadecenoate (n-C18:1) -> AMP + Phosphatidylglycerol (dioctadec-11-enoyl, n-C18:1) + Diphosphate  (cytosol)

9. Diacylglycerol kinase (n-C14:0) (DAGK140)
   1,2-Diacyl-sn-glycerol (ditetradecanoyl, n-C14:0) + ATP -> ADP + H+ + 1,2-ditetradecanoyl-sn-glycerol 3-phosphate  (cytosol)

10. CDP-diacylglycerol synthetase (n-C14:0) (DASYN140), EC 2.7.7.41
   CTP + H+ + 1,2-ditetradecanoyl-sn-glycerol 3-phosphate -> CDP-1,2-ditetradecanoylglycerol + Diphosphate  (cytosol)
   Genes: YP_053527.1 or YP_053730.1

11. Phosphatidylglycerol synthase (n-C14:0) (PGSA140)
   CDP-1,2-ditetradecanoylglycerol + Glycerol 3-phosphate -> CMP + H+ + Phosphatidylglycerophosphate (ditetradecanoyl, n-C14:0)  (cytosol)
   Genes: YP_053903.1

12. Diacylglycerol kinase (n-C16:1) (DAGK161)
   1,2-Diacyl-sn-glycerol (dihexadec-9-enoyl, n-C16:1) + ATP -> ADP + H+ + 1,2-dihexadec-9-enoyl-sn-glycerol 3-phosphate  (cytosol)

13. CDP-diacylglycerol synthetase (n-C16:1) (DASYN161), EC 2.7.7.41
   CTP + H+ + 1,2-dihexadec-9-enoyl-sn-glycerol 3-phosphate -> CDP-1,2-dihexadec-9-enoylglycerol + Diphosphate  (cytosol)
   Genes: YP_053527.1 or YP_053730.1

14. Phosphatidylserine syntase (n-C16:1) (PSSA161), EC 2.7.8.8
   CDP-1,2-dihexadec-9-enoylglycerol + L-Serine -> CMP + H+ + Phosphatidylserine (dihexadec-9-enoyl, n-C16:1)  (cytosol)

15. Phosphatidylserine decarboxylase (n-C16:1) (PSD161), EC 4.1.1.65
   H+ + Phosphatidylserine (dihexadec-9-enoyl, n-C16:1) -> CO2 + Phosphatidylethanolamine (dihexadec-9enoyl, n-C16:1)  (cytosol)

16. Diacylglycerol kinase (n-C18:0) (DAGK180)
   1,2-Diacyl-sn-glycerol (dioctadecanoyl, n-C18:0) + ATP -> ADP + H+ + 1,2-dioctadecanoyl-sn-glycerol 3-phosphate  (cytosol)

17. CDP-diacylglycerol synthetase (n-C18:0) (DASYN180), EC 2.7.7.41
   CTP + H+ + 1,2-dioctadecanoyl-sn-glycerol 3-phosphate -> CDP-1,2-dioctadecanoylglycerol + Diphosphate  (cytosol)
   Genes: YP_053527.1 or YP_053730.1

18. Phosphatidylglycerol synthase (n-C18:0) (PGSA180), EC 2.7.8.5
   CDP-1,2-dioctadecanoylglycerol + Glycerol 3-phosphate -> CMP + H+ + Phosphatidylglycerophosphate (dioctadecanoyl, n-C18:0)  (cytosol)
   Genes: YP_053903.1

19. Phosphatidylglycerol phosphate phosphatase (n-C18:0) (PGPP180), EC 3.1.3.27
   H2O + Phosphatidylglycerophosphate (dioctadecanoyl, n-C18:0) -> Phosphatidylglycerol (dioctadecanoyl, n-C18:0) + Phosphate  (cytosol)

20. Diacylglycerol kinase (n-C18:1) (DAGK181)
   1,2-Diacyl-sn-glycerol (dioctadec-11-enoyl, n-C18:1) + ATP -> ADP + H+ + 1,2-dioctadec-11-enoyl-sn-glycerol 3-phosphate  (cytosol)

21. CDP-diacylglycerol synthetase (n-C18:1) (DASYN181), EC 2.7.7.41
   CTP + H+ + 1,2-dioctadec-11-enoyl-sn-glycerol 3-phosphate -> CDP-1,2-dioctadec-11-enoylglycerol + Diphosphate  (cytosol)
   Genes: YP_053527.1 or YP_053730.1

22. Phosphatidylglycerol synthase (n-C18:1) (PGSA181), EC 2.7.8.5
   CDP-1,2-dioctadec-11-enoylglycerol + Glycerol 3-phosphate -> CMP + H+ + Phosphatidylglycerophosphate (dioctadec-11-enoyl, n-C18:1)  (cytosol)
   Genes: YP_053903.1

23. Lysophospholipase L2 (2-acylglycerophosphotidate, n-C16:0) (LPLIPAL2A160), EC 3.1.1.5
   2-hexadecanoyl-sn-glycerol 3-phosphate + H2O -> Glycerol 3-phosphate + 2 H+ + Hexadecanoate (n-C16:0)  (cytosol)

24. Glycerol-3-phosphate acyltransferase (C12:0) (G3PAT120), EC 2.3.1.15
   Dodecanoyl-ACP (n-C12:0ACP) + Glycerol 3-phosphate -> 1-dodecanoyl-sn-glycerol 3-phosphate + Acyl carrier protein  (cytosol)
   Genes: YP_053471.1

25. 1-tetradecanoyl-sn-glycerol 3-phosphate O-acyltransferase (n-C12:0) (AGPAT120), EC 2.3.1.51
   1-dodecanoyl-sn-glycerol 3-phosphate + Dodecanoyl-ACP (n-C12:0ACP) -> Acyl carrier protein + 1,2-didodecanoyl-sn-glycerol 3-phosphate  (cytosol)
   Genes: YP_053625.1

26. CDP-diacylglycerol synthetase (n-C12:0) (DASYN120), EC 2.7.7.41
   CTP + H+ + 1,2-didodecanoyl-sn-glycerol 3-phosphate -> CDP-1,2-didodecanoylglycerol + Diphosphate  (cytosol)
   Genes: YP_053527.1 or YP_053730.1

27. Phosphatidylglycerol synthase (n-C12:0) (PGSA120), EC 2.7.8.5
   CDP-1,2-didodecanoylglycerol + Glycerol 3-phosphate -> CMP + H+ + Phosphatidylglycerophosphate (didodecanoyl, n-C12:0)  (cytosol)
   Genes: YP_053903.1

28. Glycerol-3-phosphate acyltransferase (C14:0) (G3PAT140), EC 2.3.1.15
   Glycerol 3-phosphate + Myristoyl-ACP (n-C14:0ACP) -> 1-tetradecanoyl-sn-glycerol 3-phosphate + Acyl carrier protein  (cytosol)
   Genes: YP_053471.1

29. 1-tetradecanoyl-sn-glycerol 3-phosphate O-acyltransferase (n-C14:0) (AGPAT140), EC 2.3.1.51
   1-tetradecanoyl-sn-glycerol 3-phosphate + Myristoyl-ACP (n-C14:0ACP) -> Acyl carrier protein + 1,2-ditetradecanoyl-sn-glycerol 3-phosphate  (cytosol)
   Genes: YP_053625.1

30. Glycerol-3-phosphate acyltransferase (C16:0) (G3PAT160), EC 2.3.1.15
   Glycerol 3-phosphate + Palmitoyl-ACP (n-C16:0ACP) -> 1-hexadecanoyl-sn-glycerol 3-phosphate + Acyl carrier protein  (cytosol)
   Genes: YP_053471.1 or YP_053578.1

31. 1-hexadecanoyl-sn-glycerol 3-phosphate O-acyltransferase (n-C16:0) (AGPAT160), EC 2.3.1.51
   1-hexadecanoyl-sn-glycerol 3-phosphate + Palmitoyl-ACP (n-C16:0ACP) -> Acyl carrier protein + 1,2-dihexadecanoyl-sn-glycerol 3-phosphate  (cytosol)
   Genes: YP_053625.1

32. CDP-diacylglycerol synthetase (n-C16:0) (DASYN160), EC 2.7.7.41
   CTP + H+ + 1,2-dihexadecanoyl-sn-glycerol 3-phosphate -> CDP-1,2-dihexadecanoylglycerol + Diphosphate  (cytosol)
   Genes: YP_053527.1 or YP_053730.1

33. Phosphatidylglycerol synthase (n-C16:0) (PGSA160), EC 2.7.8.5
   CDP-1,2-dihexadecanoylglycerol + Glycerol 3-phosphate -> CMP + H+ + Phosphatidylglycerophosphate (dihexadecanoyl, n-C16:0)  (cytosol)
   Genes: YP_053903.1

34. Phosphatidylglycerol phosphate phosphatase (n-C16:0) (PGPP160), EC 3.1.3.27
   H2O + Phosphatidylglycerophosphate (dihexadecanoyl, n-C16:0) -> Phosphatidylglycerol (dihexadecanoyl, n-C16:0) + Phosphate  (cytosol)

35. Glycerol-3-phosphate acyltransferase (C18:0) (G3PAT180), EC 2.3.1.15
   Glycerol 3-phosphate + Octadecanoyl-ACP (n-C18:0ACP) -> 1-octadecanoyl-sn-glycerol 3-phosphate + Acyl carrier protein  (cytosol)
   Genes: YP_053471.1 or YP_053578.1

36. 1-octadecanoyl-sn-glycerol 3-phosphate O-acyltransferase (n-C18:0) (AGPAT180), EC 2.3.1.51
   1-octadecanoyl-sn-glycerol 3-phosphate + Octadecanoyl-ACP (n-C18:0ACP) -> Acyl carrier protein + 1,2-dioctadecanoyl-sn-glycerol 3-phosphate  (cytosol)
   Genes: YP_053625.1

37. Glycerol-3-phosphate acyltransferase (C18:1) (G3PAT181), EC 2.3.1.15
   Glycerol 3-phosphate + Cis-octadec-11-enoyl-[acyl-carrier protein] (n-C18:1) -> 1-octadec-11-enoyl-sn-glycerol 3-phosphate + Acyl carrier protein  (cytosol)
   Genes: YP_053471.1 or YP_053578.1

38. 1-octadec-7-enoyl-sn-glycerol 3-phosphate O-acyltransferase (n-C18:1) (AGPAT181), EC 2.3.1.51
   1-octadec-11-enoyl-sn-glycerol 3-phosphate + Cis-octadec-11-enoyl-[acyl-carrier protein] (n-C18:1) -> Acyl carrier protein + 1,2-dioctadec-11-enoyl-sn-glycerol 3-phosphate  (cytosol)
   Genes: YP_053625.1

39. Glycerol-3-phosphate dehydrogenase (NAD) (G3PD1), EC 1.1.1.94
   Glycerol 3-phosphate + NAD+ <-> Dihydroxyacetone phosphate + H+ + NADH  (cytosol)
   Genes: YP_053441.1

40. 2-acyl-glycerophospho-ethanolamine acyltransferase (n-C16:0) (2AGPEAT160), EC 2.3.1.40
   2-Acyl-sn-glycero-3-phosphoethanolamine (n-C16:0) + ATP + Hexadecanoate (n-C16:0) -> AMP + Phosphatidylethanolamine (dihexadecanoyl, n-C16:0) + Diphosphate  (cytosol)

41. Phosphatidate phosphatase (periplasmic, n-C14:0) (PAPA140pp)
   H2O + 1,2-ditetradecanoyl-sn-glycerol 3-phosphate -> 1,2-Diacyl-sn-glycerol (ditetradecanoyl, n-C14:0) + Phosphate  (periplasm)

42. Phosphatidate phosphatase (periplasmic, n-C18:1) (PAPA181pp)
   H2O + 1,2-dioctadec-11-enoyl-sn-glycerol 3-phosphate -> 1,2-Diacyl-sn-glycerol (dioctadec-11-enoyl, n-C18:1) + Phosphate  (periplasm)

43. Phosphatidylglycerol phosphate phosphatase (periplasm, n-C14:0) (PGPP120pp), EC 3.1.3.27
   H2O + Phosphatidylglycerophosphate (didodecanoyl, n-C12:0) -> Phosphatidylglycerol (didodecanoyl, n-C12:0) + Phosphate  (periplasm)

44. Phospholipase A1 (phosphatidylglycerol, n-C12:0) (periplasm) (PLIPA1G120pp)
   H2O + Phosphatidylglycerol (didodecanoyl, n-C12:0) -> 2-Acyl-sn-glycero-3-phosphoglycerol (n-C12:0) + Dodecanoate (n-C12:0) + H+  (periplasm)

45. Phospholipase A2 (phosphatidylglycerol, n-C12:0) (periplasm) (PLIPA2G120pp)
   H2O + Phosphatidylglycerol (didodecanoyl, n-C12:0) -> 1-Acyl-sn-glycero-3-phosphoglycerol (n-C12:0) + Dodecanoate (n-C12:0) + H+  (periplasm)

46. Lysophospholipase L1 (2-acylglycerophosphoglycerol, n-C12:0) (periplasm) (LPLIPAL1G120pp)
   1-Acyl-sn-glycero-3-phosphoglycerol (n-C12:0) + H2O -> Dodecanoate (n-C12:0) + Glycerophosphoglycerol + H+  (periplasm)

47. Phosphatidylglycerol phosphate phosphatase (periplasm, n-C14:0) (PGPP140pp)
   H2O + Phosphatidylglycerophosphate (ditetradecanoyl, n-C14:0) -> Phosphatidylglycerol (ditetradecanoyl, n-C14:0) + Phosphate  (periplasm)

48. Phospholipase A1 (phosphatidylglycerol, n-C14:0) (periplasm) (PLIPA1G140pp)
   H2O + Phosphatidylglycerol (ditetradecanoyl, n-C14:0) -> 2-Acyl-sn-glycero-3-phosphoglycerol (n-C14:0) + H+ + Tetradecanoate (n-C14:0)  (periplasm)

49. Phospholipase A2 (phosphatidylglycerol, n-C14:0) (periplasm) (PLIPA2G140pp)
   H2O + Phosphatidylglycerol (ditetradecanoyl, n-C14:0) -> 1-Acyl-sn-glycero-3-phosphoglycerol (n-C14:0) + H+ + Tetradecanoate (n-C14:0)  (periplasm)

50. Lysophospholipase L1 (2-acylglycerophosphoglycerol, n-C14:0) (periplasm) (LPLIPAL1G140pp)
   1-Acyl-sn-glycero-3-phosphoglycerol (n-C14:0) + H2O -> Glycerophosphoglycerol + H+ + Tetradecanoate (n-C14:0)  (periplasm)

51. Phosphatidylglycerol phosphate phosphatase (periplasm, n-C18:0) (PGPP180pp), EC 3.1.3.27
   H2O + Phosphatidylglycerophosphate (dioctadecanoyl, n-C18:0) -> Phosphatidylglycerol (dioctadecanoyl, n-C18:0) + Phosphate  (periplasm)

52. Cardiolipin synthase (periplasmic, n-C18:0) (CLPNS180pp)
   2 Phosphatidylglycerol (dioctadecanoyl, n-C18:0) <-> Cardiolipin (tetraoctadecanoyl, n-C18:0) + Glycerol  (periplasm)

53. Cardiolipin hydrolase (periplasm, n-C18:0) (CLPNH180pp)
   Cardiolipin (tetraoctadecanoyl, n-C18:0) + H2O -> H+ + 1,2-dioctadecanoyl-sn-glycerol 3-phosphate + Phosphatidylglycerol (dioctadecanoyl, n-C18:0)  (periplasm)

54. Phosphatidate phosphatase (periplasmic, n-C18:0) (PAPA180pp)
   H2O + 1,2-dioctadecanoyl-sn-glycerol 3-phosphate -> 1,2-Diacyl-sn-glycerol (dioctadecanoyl, n-C18:0) + Phosphate  (periplasm)

55. Phospholipase A2 (phosphatidylglycerol, n-C18:0) (periplasm) (PLIPA2G180pp)
   H2O + Phosphatidylglycerol (dioctadecanoyl, n-C18:0) -> 1-Acyl-sn-glycero-3-phosphoglycerol (n-C18:0) + H+ + Octadecanoate (n-C18:0)  (periplasm)

56. Lysophospholipase L1 (2-acylglycerophosphoglycerol, n-C18:0) (periplasm) (LPLIPAL1G180pp)
   1-Acyl-sn-glycero-3-phosphoglycerol (n-C18:0) + H2O -> Glycerophosphoglycerol + H+ + Octadecanoate (n-C18:0)  (periplasm)

57. Cardiolipin synthase (periplasmic, n-C16:0) (CLPNS160pp)
   2 Phosphatidylglycerol (dihexadecanoyl, n-C16:0) <-> Cardiolipin (tetrahexadecanoyl, n-C16:0) + Glycerol  (periplasm)

58. Cardiolipin hydrolase (periplasm, n-C16:0) (CLPNH160pp)
   Cardiolipin (tetrahexadecanoyl, n-C16:0) + H2O -> H+ + 1,2-dihexadecanoyl-sn-glycerol 3-phosphate + Phosphatidylglycerol (dihexadecanoyl, n-C16:0)  (periplasm)

59. Phospholipase A1 (phosphatidate, n-C16:0) (periplasm) (PLIPA1A160pp), EC 3.1.1.32
   H2O + 1,2-dihexadecanoyl-sn-glycerol 3-phosphate -> 2-hexadecanoyl-sn-glycerol 3-phosphate + Hexadecanoate (n-C16:0)  (periplasm)

60. Phosphatidylglycerol phosphate phosphatase (periplasm, n-C18:1) (PGPP181pp), EC 3.1.3.27
   H2O + Phosphatidylglycerophosphate (dioctadec-11-enoyl, n-C18:1) -> Phosphatidylglycerol (dioctadec-11-enoyl, n-C18:1) + Phosphate  (periplasm)

61. Phospholipase A1 (phosphatidylglycerol, n-C18:1) (periplasm) (PLIPA1G181pp)
   H2O + Phosphatidylglycerol (dioctadec-11-enoyl, n-C18:1) -> 2-Acyl-sn-glycero-3-phosphoglycerol (n-C18:1) + H+ + Octadecenoate (n-C18:1)  (periplasm)

62. Phospholipase A2 (phosphatidylglycerol, n-C18:1) (periplasm) (PLIPA2G181pp)
   H2O + Phosphatidylglycerol (dioctadec-11-enoyl, n-C18:1) -> 1-Acyl-sn-glycero-3-phosphoglycerol (n-C18:1) + H+ + Octadecenoate (n-C18:1)  (periplasm)

63. Lysophospholipase L1 (2-acylglycerophosphoglycerol, n-C18:1) (periplasm) (LPLIPAL1G181pp)
   1-Acyl-sn-glycero-3-phosphoglycerol (n-C18:1) + H2O -> Glycerophosphoglycerol + H+ + Octadecenoate (n-C18:1)  (periplasm)

64. Phospholipase A1 (phosphatidylethanolamine, n-C12:0) (periplasm) (PLIPA1E120pp)
   H2O + Phosphatidylethanolamine (didodecanoyl, n-C12:0) -> 2-Acyl-sn-glycero-3-phosphoethanolamine (n-C12:0) + Dodecanoate (n-C12:0) + H+  (periplasm)

65. Phospholipase A1 (phosphatidylethanolamine, n-C14:0) (periplasm) (PLIPA1E140pp)
   H2O + Phosphatidylethanolamine (ditetradecanoyl, n-C14:0) -> 2-Acyl-sn-glycero-3-phosphoethanolamine (n-C14:0) + H+ + Tetradecanoate (n-C14:0)  (periplasm)

66. Phospholipase A1 (phosphatidylethanolamine, n-C14:1) (periplasm) (PLIPA1E141pp)
   H2O + Phosphatidylethanolamine (ditetradec-7-enoyl, n-C14:1) -> 2-Acyl-sn-glycero-3-phosphoethanolamine (n-C14:1) + H+ + Tetradecenoate (n-C14:1)  (periplasm)

67. Phospholipase A1 (phosphatidylethanolamine, n-C16:0) (periplasm) (PLIPA1E160pp), EC 3.1.1.32
   H2O + Phosphatidylethanolamine (dihexadecanoyl, n-C16:0) -> 2-Acyl-sn-glycero-3-phosphoethanolamine (n-C16:0) + H+ + Hexadecanoate (n-C16:0)  (periplasm)

68. Phospholipase A1 (phosphatidylethanolamine, n-C18:0) (periplasm) (PLIPA1E180pp), EC 3.1.1.32
   H2O + Phosphatidylethanolamine (dioctadecanoyl, n-C18:0) -> 2-Acyl-sn-glycero-3-phosphoethanolamine (n-C18:0) + H+ + Octadecanoate (n-C18:0)  (periplasm)

69. Phospholipase A1 (phosphatidylethanolamine, n-C18:1) (periplasm) (PLIPA1E181pp)
   H2O + Phosphatidylethanolamine (dioctadec-11-enoyl, n-C18:1) -> 2-Acyl-sn-glycero-3-phosphoethanolamine (n-C18:1) + H+ + Octadecenoate (n-C18:1)  (periplasm)

Genes: YP_053625.1, YP_053527.1, YP_053730.1, YP_053471.1, YP_053578.1, YP_053441.1, YP_053903.1